# Phytohormone action > ethylene

Organism: Durio zibethinus
Source: MapMan bin assignment (PLAZA 5.0)

Phytohormone action > ethylene > biosynthesis (28):
Duzib041G0586, Duzib084G1380, Duzib093G0135, Duzib093G0974, Duzib106G0077, Duzib116G0015, Duzib128G1352, Duzib133G0274, Duzib133G0459, Duzib133G1002, Duzib133G1243, Duzib138G0706, Duzib138G1468, Duzib147G0602, Duzib147G0728, Duzib150G0907, Duzib150G1546, Duzib160G0662, Duzib168G0705, Duzib168G0845, Duzib168G1457, Duzib187G0665, Duzib205G1791, Duzib211G0028, Duzib211G0359,
Duzib211G0593, Duzib235G1309, Duzib264G1287

Phytohormone action > ethylene > perception and signal transduction (38):
Duzib041G0136 Duzib052G0543 Duzib093G0415 Duzib093G0844 Duzib106G0011 Duzib106G1586 Duzib114G0480 Duzib116G0819 Duzib128G0860 Duzib128G1827 Duzib133G0591 Duzib138G1057 Duzib147G1190 Duzib150G0618 Duzib150G0638 Duzib150G1046 Duzib150G1552 Duzib150G1574 Duzib151G0509 Duzib168G0621 Duzib168G0956 Duzib168G0984 Duzib168G1232 Duzib168G2206 Duzib168G2295
Duzib170G0288 Duzib170G0752 Duzib170G1134 Duzib187G0172 Duzib187G0180 Duzib187G0341 Duzib187G0394 Duzib187G0706 Duzib187G0939 Duzib187G2006 Duzib212G0183 Duzib213G0205 Duzib268G0841

Identifier: 11.5
Parent bin: Phytohormone action
Child terms with annotated genes: Phytohormone action > ethylene > biosynthesis (28); Phytohormone action > ethylene > perception and signal transduction (38)
